assimilatory sulfate reduction II

Organism: Physcomitrella patens
Source: MossCyc enzyme list, placed on PMN pathways by enzyme name (computationally predicted pathway/genome database)

Identifier: SULFMETII-PWY
Synonyms: sulfur metabolism; sulfur assimilation
Pathway class: Assimilatory Sulfate Reduction
Linked pathways: adenosine 5'-phosphosulfate -> sulfate activation for sulfonation; hydrogen sulfide -> L-cysteine biosynthesis I
Evidence in the reference record: computational

Summary (from the reference record of this pathway):
Plants serve as nutritional sulfur sources for animals. In higher plants, sulfur metabolism starts with sulfate which is acquired from soil by plant roots. The uptake of sulfate into roots and subsequent transport to leaves are mediated by sulfate transporter(s). Sulfate must be reduced before it can be incorporated into organic compounds. The reduction of sulfate to sulfide involves several intermediates. First, sulfur is activated to APS (adenosine 5'-phosphosulfate). Next, the activated form, APS, enters either the reductive sulfate assimilation pathway involving APS reductase and sulfite reductase, or the sulfation pathway involving APS kinase. The sulfation pathway is a minor pathway for sulfate assimilation. Its product PAPS is used as a sulfuryl donor in sulfotransferase reactions where a sulfate group is added to an oxygen moiety to form a sulfate ester bond. One example is the biosynthesis of glucosinolates. In the reductive assimilation pathway, sulfide is incorporated into cysteine, and later into methionine (L-methionine biosynthesis II (plants)), which are the two major sulfur-containing organic compounds in plants. Interesting points of the pathway enzymes: OAS thiol-lyase (OAS-TL) and serine acetyltransferase (SAT) can form an enzyme complex and the formation of the complex is thought to play an important role in enzyme regulation. In the complex form, SAT activity is high, whereas OAS-TL activity is low. When the complex dissociates, SAT becomes inactive and OAS-TL is more active. The formation of the complex is regulated by the concentration of OAS (O-acetylserine) and sulfide, where OAS triggers the dissociation of the complex and sulfide counteracts the effect of OAS. When sulfur supply is available, the enzyme complex forms and more OAS accumulate by active SAT. OAS is subsequently converted to cysteine by free, unbound OAS-TL which is in excess supply in the cell. When the plant is under deficient sulfur supply, OAS accumulates as a result. OAS triggers the dissociation of the complex and SAT becomes inactive to ensure no additional OAS is generated. Regulation of the pathway: In addition to the above mentioned enzyme regulation mechanism, sulfate assimilation is developmentally regulated. The highest activities of sulfate assimilation enzymes are found in growing tissues including young leaves and root tips where there is a high demand for cysteine and metionine for protein biosynthesis. The pathway is also regulated by supply of the reductants, glutathione for APS reductase and ferredoxin for sulfite reductase. In photosynthetic leaves, photosynthesis is the ultimate source of electrons. In leaves, the activity of sulfite reductase was shown directly linked to circadian phasing. Gene expression of sulfate assimilation enzymes is also found induced by sulfur deficiency conditions, exposure of plants to heavy metals, and oxidative stress. See more in reviews[PMID 16307301].

Steps:
1. H+ + sulfate + ATP => adenosine 5'-phosphosulfate + diphosphate (EC 2.7.7.4; SULFATE-ADENYLYLTRANS-RXN)
   enzyme: sulfate adenylyltransferase, encoded by Pp3c20_11550, Pp3c23_5300
2. adenosine 5'-phosphosulfate + 2 glutathione => 2 H+ + sulfite + AMP + glutathione disulfide (EC 1.8.4.9; 1.8.4.9-RXN)
   enzyme: adenylyl-sulfate reductase (glutathione), encoded by Pp3c22_19110, Pp3c4_23540
3. sulfite + 6 reduced ferredoxin [iron-sulfur] cluster + 8 H+ => hydrogen sulfide + 6 oxidized ferredoxin [iron-sulfur] cluster + 3 H2O (EC 1.8.7.1; SULFITE-REDUCTASE-FERREDOXIN-RXN)
   enzyme: octaheme sulfite reductase, encoded by Pp3c2_17740, Pp3c2_17860, Pp3c4_1320, Pp3c3_22320

Genes (8): Pp3c20_11550, Pp3c23_5300, Pp3c22_19110, Pp3c4_23540, Pp3c2_17740, Pp3c2_17860, Pp3c4_1320, Pp3c3_22320
